One subsystem of EMBL GEMs Halomonas shengliensis CGMCC 1 6444, a genome-scale metabolic model of Halomonas shengliensis CGMCC 1 6444: 3 reactions and 2 genes.
The model file names no subsystems; reactions are grouped by the subsystem or pathway that their identifiers have in BiGG, VMH, KEGG or MetaCyc, so a group may be only a fragment of its pathway.

1. 5-Methylcytosine aminohydrolase, EC 3.5.4.1
   H+ + H2O + 5-Methylcytosine ⇌ Ammonium + Thymine  (cytosol)
   Genes: WP_089680657.1

2. Nicotinamide adenine dinucleotide phosphate cyclase
   Nicotinamide adenine dinucleotide phosphate → NMN + 3',5'-cyclic adenosine monophosphate-2'-phosphate  (cytosol)
   Genes: WP_089677327.1

3. 3',5'-cyclic adenylate-2'-phosphate 2'-phosphatase
   H2O + 3',5'-cyclic adenosine monophosphate-2'-phosphate → CAMP + H+ + Phosphate  (cytosol)

Subsystem: Nucleotide Metabolism